Organism: Stegodyphus mimosarum. Proteins placed by automatic annotation (unreviewed entries).

Member: leukotriene-A4 hydrolase (EC 3.3.2.6). Genes: X975_11010 (A0A087SXZ5)
  leukotriene A4 + H2O = leukotriene B4 [RHEA:22324]

Pathway: leukotriene B4 biosynthesis (lipid metabolism) in Stegodyphus mimosarum.
